GMP biosynthesis in Legionella bozemanae

Class: Purine metabolism. Proteins placed by automatic annotation (unreviewed entries).

Sub-pathway: GMP from XMP (L-Gln route)
Step 1 of 1: GMP synthase (glutamine-hydrolyzing) (EC 6.3.5.2). Genes: guaA (Lboz_1682, A0A0W0RT69)
  XMP + L-glutamine + ATP + H2O = GMP + L-glutamate + AMP + diphosphate + 2 H(+) [RHEA:11680]
